L-isoleucine biosynthesis in Tepidimonas taiwanensis

Class: Amino-acid biosynthesis. Proteins placed by automatic annotation (unreviewed entries).

Sub-pathway: 2-oxobutanoate from L-threonine
Step 1 of 1: threonine ammonia-lyase (EC 4.3.1.19). Genes: ilvA (Ttaiw_01994, A0A554X384)
  L-threonine = 2-oxobutanoate + NH4(+) [RHEA:22108]

Sub-pathway: L-isoleucine from 2-oxobutanoate
Step 1 of 4: acetolactate synthase (EC 2.2.1.6). Genes: ilvH (Ttaiw_01319, A0A554X7T7), ilvI (Ttaiw_01320, A0A554X7U8)
  2 pyruvate + H(+) = (2S)-2-acetolactate + CO2 [RHEA:25249]
Step 2 of 4: ketol-acid reductoisomerase (NADP(+)) (EC 1.1.1.86); ketol-acid reductoisomerase [NAD(P)(+)] (EC 1.1.1.383). Genes: ilvC (Ttaiw_01318, A0A554X7U4)
  (2R)-2,3-dihydroxy-3-methylbutanoate + NADP(+) = (2S)-2-acetolactate + NADPH + H(+) [RHEA:22068]
  (2R,3R)-2,3-dihydroxy-3-methylpentanoate + NADP(+) = (S)-2-ethyl-2-hydroxy-3-oxobutanoate + NADPH + H(+) [RHEA:13493]
Step 3 of 4: dihydroxy-acid dehydratase (EC 4.2.1.9). Genes: ilvD (Ttaiw_01596, A0A554X5V9)
  (2R)-2,3-dihydroxy-3-methylbutanoate = 3-methyl-2-oxobutanoate + H2O [RHEA:24809]
  (2R,3R)-2,3-dihydroxy-3-methylpentanoate = (S)-3-methyl-2-oxopentanoate + H2O [RHEA:27694]
Step 4 of 4: branched-chain-amino-acid transaminase (EC 2.6.1.42). Genes: ilvE (Ttaiw_00615, A0A554XBY6)
  L-isoleucine + 2-oxoglutarate = (S)-3-methyl-2-oxopentanoate + L-glutamate [RHEA:24801]
  L-valine + 2-oxoglutarate = 3-methyl-2-oxobutanoate + L-glutamate [RHEA:24813]
  L-leucine + 2-oxoglutarate = 4-methyl-2-oxopentanoate + L-glutamate [RHEA:18321]
